Organism: Physcomitrium patens
Source: MapMan bin assignment (PLAZA 5.0)

E1 2-oxoisovalerate subcomplex (2):
LOC112273577 LOC112284577

Lipoamide acyltransferase component E2 (1):
- LOC112284286

Dihydrolipoamide component E3 (1):
LOC112294508

MapMan bin: Amino acid metabolism > degradation > branched-chain amino acid > branched-chain alpha-keto acid dehydrogenase complex
Identifier: 4.2.7.2
Parent bin: Amino acid metabolism > degradation > branched-chain amino acid
Child terms with annotated genes: Amino acid metabolism > degradation > branched-chain amino acid > branched-chain alpha-keto acid dehydrogenase complex > E1 2-oxoisovalerate dehydrogenase subcomplex (2); Amino acid metabolism > degradation > branched-chain amino acid > branched-chain alpha-keto acid dehydrogenase complex > lipoamide acyltransferase component E2 (1); Amino acid metabolism > degradation > branched-chain amino acid > branched-chain alpha-keto acid dehydrogenase complex > dihydrolipoamide dehydrogenase component E3 (1)
